Perinatal Lethal Hypophosphatasia
Mus musculus, Rat Genome Database disease ontology annotations

Identifier: DOID:9004919
Parent terms: is a hypophosphatasia
Evidence codes: ISO sequence orthology

Genes annotated directly (1):
- Alpl (alkaline phosphatase, liver/bone/kidney): ISO from ClinVar PMID:10679946
